# RNA biosynthesis > transcriptional regulation > transcriptional repression > LEUNIG-SEUSS repressor complex

Organism: Capsicum annuum
Source: MapMan bin assignment (PLAZA 5.0)

RNA biosynthesis > transcriptional regulation > transcriptional repression > LEUNIG-SEUSS repressor complex > component LUG/LUH (3):
- CAN.G122.3
- CAN.G199.29
- CAN.G771.72

RNA biosynthesis > transcriptional regulation > transcriptional repression > LEUNIG-SEUSS repressor complex > adapter component SEU/SLK (3):
CAN.G548.1, CAN.G657.1, CAN.G319.4

Identifier: 15.5.51.6
Parent bin: RNA biosynthesis > transcriptional regulation > transcriptional repression
Child terms with annotated genes: RNA biosynthesis > transcriptional regulation > transcriptional repression > LEUNIG-SEUSS repressor complex > component LUG/LUH (3); RNA biosynthesis > transcriptional regulation > transcriptional repression > LEUNIG-SEUSS repressor complex > adapter component SEU/SLK (3)
